Chorismate biosynthesis in Prosthecomicrobium pneumaticum

Class: Metabolic intermediate biosynthesis. Proteins placed by automatic annotation (unreviewed entries).

Sub-pathway: chorismate from D-erythrose 4-phosphate and phosphoenolpyruvate
Step 2 of 7: 3-dehydroquinate synthase (EC 4.2.3.4). Genes: aroB (GGQ63_001542, A0A7W9FL62)
  7-phospho-2-dehydro-3-deoxy-D-arabino-heptonate = 3-dehydroquinate + phosphate [RHEA:21968]
Step 3 of 7: 3-dehydroquinate dehydratase (EC 4.2.1.10). Genes: aroQ (GGQ63_004129, A0A7W9L3Y4)
  3-dehydroquinate = 3-dehydroshikimate + H2O [RHEA:21096]
Step 4 of 7: shikimate dehydrogenase (NADP(+)) (EC 1.1.1.25). Genes: aroE (GGQ63_003180, A0A7W9FNS4)
  shikimate + NADP(+) = 3-dehydroshikimate + NADPH + H(+) [RHEA:17737]
Step 5 of 7: shikimate kinase (EC 2.7.1.71). Genes: aroK (GGQ63_001541, A0A7W9FK79)
  shikimate + ATP = 3-phosphoshikimate + ADP + H(+) [RHEA:13121]
Step 6 of 7: 3-phosphoshikimate 1-carboxyvinyltransferase (EC 2.5.1.19). Genes: aroA (GGQ63_002879, A0A7W9L2T1)
  3-phosphoshikimate + phosphoenolpyruvate = 5-O-(1-carboxyvinyl)-3-phosphoshikimate + phosphate [RHEA:21256]
Step 7 of 7: chorismate synthase (EC 4.2.3.5). Genes: aroC (GGQ63_001142, A0A7W9CUD0)
  5-O-(1-carboxyvinyl)-3-phosphoshikimate = chorismate + phosphate [RHEA:21020]
